# def4 targets

Organism: Solanum tuberosum
Source: PlantRegMap
Method: promoter scan with the factor's binding motif, no further support

Genes with the motif in their promoter (1225):
PGSC0003DMG400015730, PGSC0003DMG400044967, PGSC0003DMG400039287, PGSC0003DMG400010229, PGSC0003DMG400007897, PGSC0003DMG400008143, PGSC0003DMG400026155, PGSC0003DMG400018166, PGSC0003DMG400004759, PGSC0003DMG400013268, PGSC0003DMG400005381, PGSC0003DMG400022468, PGSC0003DMG400013596, PGSC0003DMG400018304, PGSC0003DMG400020996, PGSC0003DMG400020818, PGSC0003DMG400038578, PGSC0003DMG400013917, PGSC0003DMG400003406, PGSC0003DMG400006820, PGSC0003DMG400011488, PGSC0003DMG400028428, PGSC0003DMG400018729, PGSC0003DMG400016119, PGSC0003DMG400029930,
PGSC0003DMG400030501, PGSC0003DMG400003955, PGSC0003DMG400010372, PGSC0003DMG400047249, PGSC0003DMG400031426, PGSC0003DMG400046744, PGSC0003DMG400002694, PGSC0003DMG400004063, PGSC0003DMG400045433, PGSC0003DMG400008715, PGSC0003DMG400001653, PGSC0003DMG400017247, PGSC0003DMG402004870, PGSC0003DMG400027074, PGSC0003DMG400000978, PGSC0003DMG400039763, PGSC0003DMG400016810, PGSC0003DMG401005387, PGSC0003DMG400016398, PGSC0003DMG400015099, PGSC0003DMG400036329, PGSC0003DMG402015931, PGSC0003DMG400035873, PGSC0003DMG400024819, PGSC0003DMG402024074,
PGSC0003DMG400036479, PGSC0003DMG400000804, PGSC0003DMG400001219, PGSC0003DMG400041975, PGSC0003DMG400023180, PGSC0003DMG400024494, CDPK2, PGSC0003DMG400000263, PGSC0003DMG400025577, PGSC0003DMG400042730, PGSC0003DMG400021473, PGSC0003DMG400003706, PGSC0003DMG400035806, PGSC0003DMG400020891, PGSC0003DMG400024627, PGSC0003DMG400015969, PGSC0003DMG400008666, PGSC0003DMG400016801, PGSC0003DMG400005477, PGSC0003DMG401028141, PGSC0003DMG401000018, PGSC0003DMG402021060, PGSC0003DMG401032203, PGSC0003DMG400033885, PGSC0003DMG402029739,
PGSC0003DMG400029859, PGSC0003DMG400018428, PGSC0003DMG400019621, PGSC0003DMG400024025, PGSC0003DMG400045841, PGSC0003DMG400018620, PGSC0003DMG400006330, PGSC0003DMG400042597, PGSC0003DMG400028085, PGSC0003DMG400022396, PGSC0003DMG400045200, PGSC0003DMG402014244, PGSC0003DMG402010803, PGSC0003DMG400045290, PGSC0003DMG400041494, PGSC0003DMG400010882, PGSC0003DMG400037358, PGSC0003DMG400044662, PGSC0003DMG400016422, PGSC0003DMG400016546, PGSC0003DMG401024469, PGSC0003DMG400014690, PGSC0003DMG400027315, PGSC0003DMG400026504, PGSC0003DMG400035756,
PGSC0003DMG400000087, PGSC0003DMG400024944, PGSC0003DMG400031166, PGSC0003DMG400027070, PGSC0003DMG400040351, PGSC0003DMG400044156, PGSC0003DMG400012421, PGSC0003DMG400023966, PGSC0003DMG400029801, PGSC0003DMG400034544, PGSC0003DMG402015074, PGSC0003DMG400001632, PGSC0003DMG400012593, PGSC0003DMG400019202, PGSC0003DMG402026419, PGSC0003DMG400023710, PGSC0003DMG400024006, PGSC0003DMG400044187, PGSC0003DMG400002554, PGSC0003DMG400019418, PGSC0003DMG400000752, PGSC0003DMG400020203, PGSC0003DMG400031083, PGSC0003DMG400001797, PGSC0003DMG400007158,
PGSC0003DMG400018177, PGSC0003DMG400019793, PGSC0003DMG400024929, PGSC0003DMG400026858, PGSC0003DMG400003437, PGSC0003DMG400027364, PGSC0003DMG400011858, PGSC0003DMG400006152, PGSC0003DMG400043601, PGSC0003DMG400036664, PGSC0003DMG401033888, PGSC0003DMG400046496, PGSC0003DMG400009877, PGSC0003DMG400016710, PGSC0003DMG400042169, PGSC0003DMG400026425, PGSC0003DMG402004894, PGSC0003DMG400009718, PGSC0003DMG401008964, PGSC0003DMG400018439, PGSC0003DMG400020660, PGSC0003DMG400028152, PGSC0003DMG400033080, PGSC0003DMG400047000, PGSC0003DMG400019952,
PGSC0003DMG400041378, PGSC0003DMG400037372, PGSC0003DMG400025085, PGSC0003DMG400011175, PGSC0003DMG400040543, PGSC0003DMG400041941, PGSC0003DMG400044257, PGSC0003DMG400015889, PGSC0003DMG400014177, PGSC0003DMG400039828, PGSC0003DMG400038718, PGSC0003DMG400007141, PGSC0003DMG400000396, PGSC0003DMG400040653, PGSC0003DMG400026273, PGSC0003DMG400011194, PGSC0003DMG400036888, PGSC0003DMG400013508, PGSC0003DMG400006629, PGSC0003DMG400040829, PGSC0003DMG400008157, PGSC0003DMG400028853, PGSC0003DMG400014580, PGSC0003DMG400019505, PGSC0003DMG400039919,
PGSC0003DMG400006556, PGSC0003DMG400008876, PGSC0003DMG400003060, PGSC0003DMG400019362, PGSC0003DMG400011463, PGSC0003DMG400039967, PGSC0003DMG400010517, PGSC0003DMG400012200, PGSC0003DMG400041149, PGSC0003DMG400014232, PGSC0003DMG400043530, PGSC0003DMG401001347, PGSC0003DMG400001907, PGSC0003DMG400046473, PGSC0003DMG400047159, PGSC0003DMG400015561, PGSC0003DMG400011344, PGSC0003DMG402028367, PGSC0003DMG402000018, PGSC0003DMG400006523, PGSC0003DMG400013495, PGSC0003DMG400007086, PGSC0003DMG401002542, PGSC0003DMG400016121, PGSC0003DMG400016497,
PGSC0003DMG400014223, PGSC0003DMG400029778, PGSC0003DMG400022627, PGSC0003DMG400027803, PGSC0003DMG400039504, PGSC0003DMG400007341, PGSC0003DMG400040934, PGSC0003DMG400024094, PGSC0003DMG400018413, PGSC0003DMG400017264, PGSC0003DMG400040780, PGSC0003DMG400010415, PGSC0003DMG400018903, PGSC0003DMG400028271, PGSC0003DMG400002138, PGSC0003DMG400027798, PGSC0003DMG400009472, PGSC0003DMG400011022, PGSC0003DMG400041198, PGSC0003DMG400005657, PGSC0003DMG400003800, PGSC0003DMG400045985, PGSC0003DMG400012990, PGSC0003DMG400011608, PGSC0003DMG400032822,
PGSC0003DMG400016576, PGSC0003DMG400002620, PGSC0003DMG400012328, PGSC0003DMG400011644, PGSC0003DMG400036309, PGSC0003DMG400002913, PGSC0003DMG402008964, PGSC0003DMG400007876, PGSC0003DMG400023359, PGSC0003DMG400037483, PGSC0003DMG400006002, PGSC0003DMG400032509, PGSC0003DMG400018337, PGSC0003DMG400040428, PGSC0003DMG400024217, PGSC0003DMG400011341, PGSC0003DMG400036568, PGSC0003DMG400003061, PGSC0003DMG400008413, PGSC0003DMG400039755, PGSC0003DMG402022351, PGSC0003DMG400010959, PGSC0003DMG400009063, PGSC0003DMG400021410, PGSC0003DMG400030506,
PGSC0003DMG401026923, PGSC0003DMG400009501, PGSC0003DMG400035696, PGSC0003DMG400040741, PGSC0003DMG400011477, PGSC0003DMG400029544, PGSC0003DMG400045790, PGSC0003DMG400026113, PGSC0003DMG400015210, PGSC0003DMG400041421, PGSC0003DMG400043954, PGSC0003DMG402018159, PGSC0003DMG400047152, PGSC0003DMG400030406, PGSC0003DMG401014410, PGSC0003DMG400008287, PGSC0003DMG400030364, PGSC0003DMG400039593, PGSC0003DMG402007392, PGSC0003DMG400044831, PGSC0003DMG400002611, PGSC0003DMG400035281, PGSC0003DMG400001692, PGSC0003DMG400030890, PGSC0003DMG400041412,
PGSC0003DMG400035870, PGSC0003DMG401024610, PGSC0003DMG400027832, PGSC0003DMG400005351, PGSC0003DMG400046169, PGSC0003DMG400017507, PGSC0003DMG400020402, PGSC0003DMG400031773, PGSC0003DMG400034479, PGSC0003DMG400020471, PGSC0003DMG400002830, PGSC0003DMG400011422, PGSC0003DMG400011178, PGSC0003DMG400017506, PGSC0003DMG400013562, PGSC0003DMG400011278, PGSC0003DMG400009906, PGSC0003DMG400005893, PGSC0003DMG400002250, PGSC0003DMG400019386, PGSC0003DMG400032493, PGSC0003DMG400001749, PGSC0003DMG400014840, PGSC0003DMG400013067, PGSC0003DMG400035548,
PGSC0003DMG400020889, PGSC0003DMG400022812, PGSC0003DMG400003491, PGSC0003DMG400038974, PGSC0003DMG400002823, PGSC0003DMG402027007, PGSC0003DMG400023652, PGSC0003DMG400025347, PGSC0003DMG400021106, PGSC0003DMG400012626, PGSC0003DMG400041033, PGSC0003DMG400041699, PGSC0003DMG400031243, PGSC0003DMG400000802, PGSC0003DMG400023528, PGSC0003DMG403003285, PGSC0003DMG400027819, PGSC0003DMG400003525, PGSC0003DMG400039957, PGSC0003DMG400026257, PGSC0003DMG400006274, PGSC0003DMG400017295, PGSC0003DMG400019008, PGSC0003DMG400038981, PGSC0003DMG401019668,
PGSC0003DMG400040082, PGSC0003DMG400008006, PGSC0003DMG400001067, PGSC0003DMG402005954, PGSC0003DMG400037418, PGSC0003DMG400021637, PGSC0003DMG400018359, PGSC0003DMG400021370, PGSC0003DMG400001458, PGSC0003DMG400016932, PGSC0003DMG400030661, PGSC0003DMG400013980, PGSC0003DMG400016584, PGSC0003DMG400001017, PGSC0003DMG400017572, PGSC0003DMG401027687, PGSC0003DMG400004039, PGSC0003DMG400014466, PGSC0003DMG400034822, PGSC0003DMG400042580, PGSC0003DMG400031141, PGSC0003DMG400025335, PGSC0003DMG400008276, PGSC0003DMG400043256, PGSC0003DMG400046827,
PGSC0003DMG400018398, PGSC0003DMG400018596, PGSC0003DMG400013600, PGSC0003DMG400047093, PGSC0003DMG400038802, PGSC0003DMG400024710, PGSC0003DMG402004358, PGSC0003DMG400036076, PGSC0003DMG400005572, PGSC0003DMG400009743, PGSC0003DMG400029302, PGSC0003DMG400029403, PGSC0003DMG400000188, PGSC0003DMG400020128, PGSC0003DMG400020488, PGSC0003DMG402003185, PGSC0003DMG400023530, PGSC0003DMG400029310, PGSC0003DMG400033109, PGSC0003DMG400021766, PGSC0003DMG400038188, PGSC0003DMG400017168, PGSC0003DMG400038730, PGSC0003DMG400002828, PGSC0003DMG402022797,
PGSC0003DMG400025775, PGSC0003DMG400022404, PGSC0003DMG400037967, PGSC0003DMG400042387, PGSC0003DMG400043167, PGSC0003DMG400017481, PGSC0003DMG400019320, PGSC0003DMG400003432, PGSC0003DMG400003797, PGSC0003DMG400016721, PGSC0003DMG400027692, PGSC0003DMG400005754, PGSC0003DMG401018552, PGSC0003DMG400029298, PGSC0003DMG400020811, PGSC0003DMG400012453, PGSC0003DMG400021454, PGSC0003DMG400035879, PGSC0003DMG400009547, PGSC0003DMG400026291, PGSC0003DMG400037310, PGSC0003DMG400012167, PGSC0003DMG400011733, PGSC0003DMG400021703, PGSC0003DMG400046127,
PGSC0003DMG400018614, PGSC0003DMG400021327, PGSC0003DMG400014953, PGSC0003DMG400003321, PGSC0003DMG400034951, PGSC0003DMG402014476, PGSC0003DMG400002589, PGSC0003DMG400018233, PGSC0003DMG400000106, PGSC0003DMG400023695, PGSC0003DMG400035471, PGSC0003DMG400010174, PGSC0003DMG400046412, PGSC0003DMG400029875, PGSC0003DMG400001679, PGSC0003DMG400002488, PGSC0003DMG400041985, PGSC0003DMG400028185, PGSC0003DMG400018358, PGSC0003DMG400002843, PGSC0003DMG400028022, PGSC0003DMG400035995, PGSC0003DMG400020354, PGSC0003DMG400034797, PGSC0003DMG400002730,
PGSC0003DMG400011707, PGSC0003DMG400028793, PGSC0003DMG400007000, PGSC0003DMG400034464, PGSC0003DMG400002681, PGSC0003DMG400036174, PGSC0003DMG400031004, PGSC0003DMG401005635, PGSC0003DMG400000432, PGSC0003DMG402026043, PGSC0003DMG400024712, PGSC0003DMG400005608, PGSC0003DMG400007527, PGSC0003DMG400046993, PGSC0003DMG401003705, PGSC0003DMG401000346, PGSC0003DMG400020561, PGSC0003DMG400012988, PGSC0003DMG400015881, PGSC0003DMG400026950, PGSC0003DMG400021175, PGSC0003DMG400046999, PGSC0003DMG401002283, PGSC0003DMG400013140, PGSC0003DMG400009155,
PGSC0003DMG401019681, PGSC0003DMG400037938, PGSC0003DMG400016235, PGSC0003DMG400047138, PGSC0003DMG400038066, PGSC0003DMG400026516, PGSC0003DMG400027695, PGSC0003DMG400029275, PGSC0003DMG400024876, PGSC0003DMG400008284, PGSC0003DMG402028101, PGSC0003DMG401020232, PGSC0003DMG400012573, PGSC0003DMG400044879, PGSC0003DMG400025253, PGSC0003DMG400002403, PGSC0003DMG400010443, PGSC0003DMG400008529, PGSC0003DMG400028008, PGSC0003DMG400025792, PGSC0003DMG400039551, PGSC0003DMG400027376, PGSC0003DMG402006771, PGSC0003DMG400013520, PGSC0003DMG400027906,
PGSC0003DMG401005729, PGSC0003DMG400026461, PGSC0003DMG400029723, PGSC0003DMG400008699, PGSC0003DMG400006908, PGSC0003DMG400010261, PGSC0003DMG402008641, PGSC0003DMG400028391, PGSC0003DMG400018701, PGSC0003DMG400019420, PGSC0003DMG400036318, PGSC0003DMG400011692, PGSC0003DMG400022825, PGSC0003DMG401029578, PGSC0003DMG402031172, PGSC0003DMG402019226, PGSC0003DMG400027650, PGSC0003DMG400005121, PGSC0003DMG400019852, PGSC0003DMG400026949, PGSC0003DMG400010251, PGSC0003DMG400001179, PGSC0003DMG401004603, PGSC0003DMG400018763, PGSC0003DMG400001036,
PGSC0003DMG400024234, PGSC0003DMG400033581, PGSC0003DMG400036228, PGSC0003DMG400045219, PGSC0003DMG400013124, PGSC0003DMG400013904, PGSC0003DMG400012322, PGSC0003DMG400027792, PGSC0003DMG400030656, PGSC0003DMG402010657, PGSC0003DMG400030417, PGSC0003DMG401013639, PGSC0003DMG400019625, PGSC0003DMG400006339, PGSC0003DMG400040318, PGSC0003DMG400008851, PGSC0003DMG400046136, PGSC0003DMG400009152, PGSC0003DMG401017590, PGSC0003DMG400044708, PGSC0003DMG400029562, PGSC0003DMG400038637, PGSC0003DMG400011620, PGSC0003DMG402020115, PGSC0003DMG400030413,
PGSC0003DMG400010815, PGSC0003DMG400037750, PGSC0003DMG400040940, PGSC0003DMG400005056, PGSC0003DMG400000427, PGSC0003DMG400001318, PGSC0003DMG400022893, PGSC0003DMG402030570, PGSC0003DMG400025020, PGSC0003DMG400012003, PGSC0003DMG400015251, PGSC0003DMG400021580, PGSC0003DMG400018175, PGSC0003DMG400013441, PGSC0003DMG400020602, PGSC0003DMG400041248, PGSC0003DMG400017348, PGSC0003DMG400025472, PGSC0003DMG400025013, PGSC0003DMG400025791, PGSC0003DMG400004923, PGSC0003DMG400010236, PGSC0003DMG400024539, PGSC0003DMG400021807, PGSC0003DMG400038119,
PGSC0003DMG400010639, PGSC0003DMG400016536, PGSC0003DMG400037476, PGSC0003DMG402018963, PGSC0003DMG400036510, PGSC0003DMG400025740, PGSC0003DMG400011645, PGSC0003DMG400016651, PGSC0003DMG400046141, PGSC0003DMG400014371, PGSC0003DMG400033126, PGSC0003DMG402023373, PGSC0003DMG400001498, PGSC0003DMG400019615, PGSC0003DMG400022675, PGSC0003DMG400005315, PGSC0003DMG400030045, PGSC0003DMG400032793, PGSC0003DMG400014191, PGSC0003DMG400030377, PGSC0003DMG400027876, PGSC0003DMG400015456, PGSC0003DMG400002756, PGSC0003DMG400028434, PGSC0003DMG400025520,
PGSC0003DMG400030443, PGSC0003DMG400008339, PGSC0003DMG400038845, PGSC0003DMG400008754, PGSC0003DMG400028654, PGSC0003DMG400009935, PGSC0003DMG400041480, PGSC0003DMG400024111, PGSC0003DMG400018121, PGSC0003DMG400044095, PGSC0003DMG400014973, PGSC0003DMG400003004, PGSC0003DMG400030551, PGSC0003DMG400046462, PGSC0003DMG400047285, PGSC0003DMG400021648, PGSC0003DMG400018431, PGSC0003DMG402028565, PGSC0003DMG402029332, PGSC0003DMG400017581, PGSC0003DMG400017751, PGSC0003DMG400001862, PGSC0003DMG400044045, PGSC0003DMG400017104, PGSC0003DMG400008960,
PGSC0003DMG400034354, PGSC0003DMG400006180, PGSC0003DMG400033692, PGSC0003DMG400005752, PGSC0003DMG400007997, PGSC0003DMG400010607, PGSC0003DMG400006903, PGSC0003DMG400020956, PGSC0003DMG400038614, PGSC0003DMG400037946, PGSC0003DMG400017922, PGSC0003DMG400033694, PGSC0003DMG400039868, PGSC0003DMG400019816, PGSC0003DMG400006886, PGSC0003DMG400046500, PGSC0003DMG400018148, PGSC0003DMG400023327, PGSC0003DMG400038631, PGSC0003DMG400009376, PGSC0003DMG401018810, PGSC0003DMG400011551, PGSC0003DMG400021201, PGSC0003DMG400026612, PGSC0003DMG400008708,
PGSC0003DMG400026742, PGSC0003DMG400024799, PGSC0003DMG400023946, PGSC0003DMG400001659, PGSC0003DMG400009923, PGSC0003DMG400005491, PGSC0003DMG400006921, PGSC0003DMG400004684, PGSC0003DMG400043378, PGSC0003DMG400024260, PGSC0003DMG400034664, PGSC0003DMG402018552, PGSC0003DMG400014669, PGSC0003DMG400030801, PGSC0003DMG400031821, PGSC0003DMG401003179, PGSC0003DMG400024888, PGSC0003DMG401015009, PGSC0003DMG400005501, PGSC0003DMG400018355, PGSC0003DMG400028174, PGSC0003DMG400030213, PGSC0003DMG400036311, PGSC0003DMG400045160, PGSC0003DMG400008299,
PGSC0003DMG400045972, PGSC0003DMG400005419, PGSC0003DMG400023003, PGSC0003DMG400021408, PGSC0003DMG403013782, PGSC0003DMG400016376, PGSC0003DMG400027438, PGSC0003DMG400022482, PGSC0003DMG400036638, PGSC0003DMG400007374, PGSC0003DMG400021911, PGSC0003DMG400012154, PGSC0003DMG400007526, PGSC0003DMG400002390, PGSC0003DMG400008744, PGSC0003DMG400023018, PGSC0003DMG400016841, PGSC0003DMG400026338, PGSC0003DMG400020205, PGSC0003DMG400003700, PGSC0003DMG400046346, PGSC0003DMG400014583, PGSC0003DMG400017221, PGSC0003DMG400027423, PGSC0003DMG400029284,
PGSC0003DMG400024752, PGSC0003DMG400046848, PGSC0003DMG400000525, PGSC0003DMG400019924, PGSC0003DMG400002513, PGSC0003DMG400041287, PGSC0003DMG402013075, PGSC0003DMG401029595, PGSC0003DMG400030471, PGSC0003DMG400019671, PGSC0003DMG400042617, PGSC0003DMG400011281, PGSC0003DMG400010768, PGSC0003DMG400034502, PGSC0003DMG400005039, PGSC0003DMG400011722, PGSC0003DMG400028053, PGSC0003DMG400030863, PGSC0003DMG400015353, PGSC0003DMG400000872, PGSC0003DMG400020264, PGSC0003DMG402019681, PGSC0003DMG401010667, PGSC0003DMG400016610, PGSC0003DMG400020066,
PGSC0003DMG400033147, PGSC0003DMG400025297, PGSC0003DMG400013656, PGSC0003DMG400012800, PGSC0003DMG400018373, PGSC0003DMG400028200, PGSC0003DMG400017370, PGSC0003DMG402031251, PGSC0003DMG401029927, PGSC0003DMG400019837, PGSC0003DMG404009662, PGSC0003DMG400008839, PGSC0003DMG400013616, PGSC0003DMG400046652, PGSC0003DMG400034922, PGSC0003DMG400011968, PGSC0003DMG400009314, PGSC0003DMG400005681, PGSC0003DMG401026984, PGSC0003DMG400018840, PGSC0003DMG400002634, PGSC0003DMG402024041, PGSC0003DMG400007848, PGSC0003DMG400007146, PGSC0003DMG400004004,
PGSC0003DMG400046330, PGSC0003DMG400014033, PGSC0003DMG400027333, PGSC0003DMG400022286, PGSC0003DMG400020648, PGSC0003DMG400026971, PGSC0003DMG400032236, PGSC0003DMG400039703, PGSC0003DMG400029023, PGSC0003DMG400010674, PGSC0003DMG402014331, PGSC0003DMG400039436, PGSC0003DMG400008893, PGSC0003DMG400039544, PGSC0003DMG400027549, PGSC0003DMG400026456, PGSC0003DMG400013525, PGSC0003DMG400021126, PGSC0003DMG400035863, PGSC0003DMG400044088, PGSC0003DMG400010666, PGSC0003DMG400022221, PGSC0003DMG400015839, PGSC0003DMG400030690, PGSC0003DMG400011376,
PGSC0003DMG400001321, PGSC0003DMG400019158, PGSC0003DMG400010656, PGSC0003DMG400022467, PGSC0003DMG400047143, PGSC0003DMG400031173, PGSC0003DMG400013909, PGSC0003DMG402006445, PGSC0003DMG400024886, PGSC0003DMG400036190, PGSC0003DMG400041470, PGSC0003DMG400020663, PGSC0003DMG400032808, PGSC0003DMG400039741, PGSC0003DMG400023179, PGSC0003DMG400036129, PGSC0003DMG400027772, PGSC0003DMG400000587, PGSC0003DMG400020720, PGSC0003DMG402014659, PGSC0003DMG400028407, PGSC0003DMG400044360, PGSC0003DMG400023609, PGSC0003DMG400012881, PGSC0003DMG400020583,
PGSC0003DMG400045107, PGSC0003DMG401006445, PGSC0003DMG400001048, PGSC0003DMG400011083, PGSC0003DMG400023784, PGSC0003DMG400009159, PGSC0003DMG400023967, PGSC0003DMG400017741, PGSC0003DMG400033931, PGSC0003DMG400024952, PGSC0003DMG400004919, PGSC0003DMG401005959, PGSC0003DMG400023355, PGSC0003DMG400034853, PGSC0003DMG400016494, PGSC0003DMG400007436, PGSC0003DMG400044009, PGSC0003DMG400011935, PGSC0003DMG400003123, PGSC0003DMG400015890, PGSC0003DMG400014892, PGSC0003DMG400041944, PGSC0003DMG400027589, PGSC0003DMG400027601, PGSC0003DMG400028912,
PGSC0003DMG400038331, PGSC0003DMG400008675, PGSC0003DMG402010181, PGSC0003DMG400027960, PGSC0003DMG400042303, PGSC0003DMG400031460, PGSC0003DMG401015876, PGSC0003DMG400010338, PGSC0003DMG402000914, PGSC0003DMG400015436, PGSC0003DMG400016524, PGSC0003DMG400041806, PGSC0003DMG400012606, PGSC0003DMG400029655, PGSC0003DMG400035041, PGSC0003DMG400006937, PGSC0003DMG400029075, PGSC0003DMG400029191, PGSC0003DMG400000367, PGSC0003DMG400014604, PGSC0003DMG400028097, PGSC0003DMG400039632, PGSC0003DMG400030877, PGSC0003DMG400023960, PGSC0003DMG400017004,
PGSC0003DMG400024971, PGSC0003DMG400021519, PGSC0003DMG400003949, PGSC0003DMG400044829, PGSC0003DMG400022262, PGSC0003DMG400039766, PGSC0003DMG400023634, PGSC0003DMG400032800, PGSC0003DMG400006408, PGSC0003DMG400024664, PGSC0003DMG400028376, PGSC0003DMG400000401, PGSC0003DMG401019226, PGSC0003DMG400014279, PGSC0003DMG400041544, PGSC0003DMG400004754, PGSC0003DMG400001896, PGSC0003DMG400012226, PGSC0003DMG400046682, PGSC0003DMG400042637, PGSC0003DMG400037630, PGSC0003DMG400003669, PGSC0003DMG400029438, PGSC0003DMG400034675, PGSC0003DMG400046916,
PGSC0003DMG400010559, PGSC0003DMG400002819, PGSC0003DMG400036055, PGSC0003DMG400005897, PGSC0003DMG400015556, PGSC0003DMG400031344, PGSC0003DMG400012219, PGSC0003DMG400018087, PGSC0003DMG400020470, PGSC0003DMG400009026, PGSC0003DMG400028525, PGSC0003DMG400037504, PGSC0003DMG401022901, PGSC0003DMG400046401, PGSC0003DMG400023690, PGSC0003DMG400040047, PGSC0003DMG400006810, PGSC0003DMG400010169, PGSC0003DMG400021257, PGSC0003DMG400043686, PGSC0003DMG400032806, PGSC0003DMG400024743, PGSC0003DMG400027570, PGSC0003DMG400016430, PGSC0003DMG400010530,
PGSC0003DMG400041464, PGSC0003DMG400011134, PGSC0003DMG400007174, PGSC0003DMG400039559, PGSC0003DMG400018857, PGSC0003DMG400010525, PGSC0003DMG400027852, PGSC0003DMG400012151, PGSC0003DMG400008253, PGSC0003DMG400012213, PGSC0003DMG400001443, PGSC0003DMG400045855, PGSC0003DMG400015813, RA215, PGSC0003DMG400017322, PGSC0003DMG400042705, PGSC0003DMG400010012, PGSC0003DMG400022163, PGSC0003DMG400003723, PGSC0003DMG400046819, PGSC0003DMG400043044, PGSC0003DMG400041321, PGSC0003DMG400046435, PGSC0003DMG400024022, PGSC0003DMG400021847,
PGSC0003DMG400021339, PGSC0003DMG400015752, PGSC0003DMG400000521, PGSC0003DMG400014560, PGSC0003DMG400023110, PGSC0003DMG400030755, PGSC0003DMG400044450, PGSC0003DMG400000984, PGSC0003DMG402010822, PGSC0003DMG401021988, PGSC0003DMG400016806, PGSC0003DMG400021880, PGSC0003DMG400020871, PGSC0003DMG400033637, PGSC0003DMG400035702, PGSC0003DMG400012001, PGSC0003DMG400023840, PGSC0003DMG400008142, PGSC0003DMG402004755, PGSC0003DMG401030920, PGSC0003DMG400029109, PGSC0003DMG400045234, PGSC0003DMG400029487, PGSC0003DMG400022241, PGSC0003DMG401010991,
PGSC0003DMG400038667, PGSC0003DMG400030902, PGSC0003DMG400023332, PGSC0003DMG400030414, PGSC0003DMG400031311, PGSC0003DMG400024566, PGSC0003DMG400007247, PGSC0003DMG400030415, PGSC0003DMG400019864, PGSC0003DMG400045174, PGSC0003DMG400026972, PGSC0003DMG400004600, PGSC0003DMG400010152, PGSC0003DMG400013076, PGSC0003DMG400005550, PGSC0003DMG400018710, PGSC0003DMG400045539, PGSC0003DMG400023778, PGSC0003DMG400047342, PGSC0003DMG400024226, PGSC0003DMG401025785, PGSC0003DMG401017675, PGSC0003DMG402013921, PGSC0003DMG400042402, PHT2;1,
PGSC0003DMG400043219, PGSC0003DMG400021158, PGSC0003DMG400024148, PGSC0003DMG400010688, PGSC0003DMG400041493, PGSC0003DMG401005885, PGSC0003DMG400015509, PGSC0003DMG400027959, PGSC0003DMG400013031, PGSC0003DMG400034454, PGSC0003DMG400014203, PGSC0003DMG400028308, PGSC0003DMG400026065, PGSC0003DMG400021828, PGSC0003DMG400008519, PGSC0003DMG400007860, PGSC0003DMG401000860, PGSC0003DMG400002267, PGSC0003DMG400041913, PGSC0003DMG400045196, PGSC0003DMG400000816, PGSC0003DMG400029281, PGSC0003DMG400000072, PGSC0003DMG400021560, PGSC0003DMG400028571,
PGSC0003DMG400035370, PGSC0003DMG400017966, PGSC0003DMG400044008, PGSC0003DMG400015164, PGSC0003DMG400004209, PGSC0003DMG400024757, PGSC0003DMG400043829, PGSC0003DMG400025015, PGSC0003DMG400035277, PGSC0003DMG400019495, PGSC0003DMG400000662, PGSC0003DMG400024244, PGSC0003DMG400009427, PGSC0003DMG401010743, PGSC0003DMG403020240, PGSC0003DMG400010763, PGSC0003DMG400022502, PGSC0003DMG400008685, PGSC0003DMG400032792, PGSC0003DMG400012155, PGSC0003DMG400007941, PGSC0003DMG400018429, PGSC0003DMG402017934, PGSC0003DMG400023860, PGSC0003DMG400009407,
PGSC0003DMG400029829, PGSC0003DMG400036423, PGSC0003DMG400029978, PGSC0003DMG400006133, PGSC0003DMG400039581, PGSC0003DMG400041318, PGSC0003DMG400024973, PGSC0003DMG400010638, PGSC0003DMG401016979, PGSC0003DMG400022546, PGSC0003DMG400039204, PGSC0003DMG400011639, PGSC0003DMG400039556, PGSC0003DMG401027917, PGSC0003DMG402004978, PGSC0003DMG400024246, PGSC0003DMG400007142, PGSC0003DMG400003176, PGSC0003DMG400003045, PGSC0003DMG400045082, PGSC0003DMG400004977, PGSC0003DMG400040982, PGSC0003DMG400024294, PGSC0003DMG400014972, PGSC0003DMG400007928,
PGSC0003DMG400027397, PGSC0003DMG400000719, PGSC0003DMG400015177, PGSC0003DMG400020866, PGSC0003DMG400035128, PGSC0003DMG400019141, PGSC0003DMG400032784, PGSC0003DMG400014937, PGSC0003DMG400020880, PGSC0003DMG400012505, PGSC0003DMG400047074, PGSC0003DMG400042033, PGSC0003DMG400034860, PGSC0003DMG402019589, PGSC0003DMG400043132, PGSC0003DMG402022274, PGSC0003DMG400005215, PGSC0003DMG400041203, PGSC0003DMG401031076, PGSC0003DMG400045191, PGSC0003DMG400014035, PGSC0003DMG400002163, PGSC0003DMG400009356, PGSC0003DMG400017056, PGSC0003DMG400007210,
PGSC0003DMG400043419, PGSC0003DMG400027130, PGSC0003DMG400040050, PGSC0003DMG400035071, PGSC0003DMG400028199, PGSC0003DMG401027324, PGSC0003DMG400030918, PGSC0003DMG400026054, PGSC0003DMG400003105, PGSC0003DMG401003112, PGSC0003DMG402020415, PGSC0003DMG400001340, PGSC0003DMG400042461, PGSC0003DMG400024259, PGSC0003DMG400046895, PGSC0003DMG400015115, PGSC0003DMG402006492, PGSC0003DMG400035527, PGSC0003DMG400019441, PGSC0003DMG400034699, PGSC0003DMG400008532, PGSC0003DMG400010792, PGSC0003DMG400041791, PGSC0003DMG400008202, PGSC0003DMG400007227,
PGSC0003DMG402032203, PGSC0003DMG401029598, PGSC0003DMG400027918, PGSC0003DMG401024654, PGSC0003DMG400034395, PGSC0003DMG400034970, PGSC0003DMG400026429, PGSC0003DMG400007074, PGSC0003DMG400012073, PGSC0003DMG400017060, PGSC0003DMG400027228, PGSC0003DMG400011678, PGSC0003DMG400030548, PGSC0003DMG401014554, PGSC0003DMG400010992, PGSC0003DMG400016943, PGSC0003DMG400026510, PGSC0003DMG400042213, ZEP, PGSC0003DMG400009944, PGSC0003DMG400040403, PGSC0003DMG400017621, PGSC0003DMG400024242, PGSC0003DMG400040570, PGSC0003DMG400004456,
PGSC0003DMG400001717, PGSC0003DMG402004066, PGSC0003DMG400046724, PGSC0003DMG402019352, PGSC0003DMG400005252, PGSC0003DMG400001206, PGSC0003DMG400018123, PGSC0003DMG402025066, BBX1, PGSC0003DMG400039488, PGSC0003DMG400015266, PGSC0003DMG400016305, PGSC0003DMG400018163, PGSC0003DMG400002996, PGSC0003DMG400009613, PGSC0003DMG401017504, PGSC0003DMG400018622, PGSC0003DMG400047031, PGSC0003DMG400043311, PGSC0003DMG400023337, PGSC0003DMG400045760, PGSC0003DMG400044001, PGSC0003DMG402020085, PGSC0003DMG400021118, PGSC0003DMG401029142,
PGSC0003DMG400019987, PGSC0003DMG400016345, PGSC0003DMG400041484, PGSC0003DMG400044470, PGSC0003DMG400000663, PGSC0003DMG400023867, PGSC0003DMG400008193, PGSC0003DMG400002526, PGSC0003DMG400023356, PGSC0003DMG400009719, PGSC0003DMG400030440, PGSC0003DMG400044668, PGSC0003DMG400026236, PGSC0003DMG400004966, PGSC0003DMG400045448, PGSC0003DMG402022625, PGSC0003DMG400027163, PGSC0003DMG400024373, PGSC0003DMG400015581, PGSC0003DMG400030597, PGSC0003DMG400017788, PGSC0003DMG400039135, PGSC0003DMG401024817, PGSC0003DMG400027769, PGSC0003DMG400041186,
PGSC0003DMG400025460, PGSC0003DMG400013009, PGSC0003DMG400027517, PGSC0003DMG400000728, PGSC0003DMG400032494, PGSC0003DMG400025471, PGSC0003DMG402030861, PGSC0003DMG400022615, PGSC0003DMG400025108, PGSC0003DMG400013326, PGSC0003DMG400024828, PGSC0003DMG400000103, PGSC0003DMG400006816, PGSC0003DMG404025785, PGSC0003DMG400025279, PGSC0003DMG400021273, PGSC0003DMG400046846, PGSC0003DMG400021355, PGSC0003DMG400029546, PGSC0003DMG400025525, PGSC0003DMG400019516, PGSC0003DMG400032549, PGSC0003DMG400012828, PGSC0003DMG400000413, PGSC0003DMG401009291,
PGSC0003DMG400024497, PGSC0003DMG400027401, PGSC0003DMG402016309, PGSC0003DMG400004283, PGSC0003DMG400006612, PGSC0003DMG400034539, PGSC0003DMG401027860, PGSC0003DMG400014860, PTB7, PGSC0003DMG400045781, PGSC0003DMG402019388, PGSC0003DMG400028699, PGSC0003DMG400023927, PGSC0003DMG400043889, PGSC0003DMG400047050, PGSC0003DMG400041924, PGSC0003DMG401017989, PGSC0003DMG400008199, PGSC0003DMG400024619, PGSC0003DMG400031294, PGSC0003DMG400038099, PGSC0003DMG400017643, PGSC0003DMG400008014, PGSC0003DMG400026792, PGSC0003DMG400013844,
PGSC0003DMG400006056, PGSC0003DMG400003076, PGSC0003DMG400014445, PGSC0003DMG400015758, PGSC0003DMG400010050, PGSC0003DMG400006813, PGSC0003DMG400015053, PGSC0003DMG400020342, PGSC0003DMG400039076, PGSC0003DMG400029157, PGSC0003DMG400022985, PGSC0003DMG400002000, PGSC0003DMG400031763, PGSC0003DMG400019283, PGSC0003DMG400000414, PGSC0003DMG400004658, PGSC0003DMG400029887, PGSC0003DMG400010271, PGSC0003DMG400007979, PGSC0003DMG400002574, PGSC0003DMG402015669, PGSC0003DMG400041994, PGSC0003DMG402013630, PGSC0003DMG400019654, PGSC0003DMG400032108

Transcription factor gene: PGSC0003DMG400003709
